Col6a2
Organism: Mus musculus (translated from human by orthology)
Evidence: text mining, prediction, high-throughput screens or automatic expansion of pathway diagrams; not curated as such by hand
Identifier: D3Z7D5

Text-mined or predicted regulation:
Smad3 (SMAD family member 3) induces transcription of Col6a2 [TFactS, DoRothEA confidence D; PMID 11279127]
Transcription factors without a cited paper, each regulates transcription of Col6a2: Egr1, Stat1, Tfap2c [PAZAR, DoRothEA confidence D]; Mbd2 [ReMap, DoRothEA confidence D]; Myc [ENCODE-proximal]